L-valine degradation in Monoraphidium neglectum

Class: Amino-acid degradation. Proteins placed by automatic annotation (unreviewed entries).

Member: 3-hydroxyisobutyrate dehydrogenase (EC 1.1.1.31). Genes: MNEG_2691 (A0A0D2MRP7)
  3-hydroxy-2-methylpropanoate + NAD(+) = 2-methyl-3-oxopropanoate + NADH + H(+) [RHEA:17681]
